Organism: Acanthamoeba castellanii str. Neff. Proteins placed by automatic annotation (unreviewed entries).

Sub-pathway: UDP-alpha-D-xylose from UDP-alpha-D-glucuronate
Step 1 of 1: UDP-glucuronate decarboxylase (EC 4.1.1.35). Genes: ACA1_067400 (L8GR70), ACA1_070030 (L8HDV9)
  UDP-alpha-D-glucuronate + H(+) = UDP-alpha-D-xylose + CO2 [RHEA:23916]

Pathway: UDP-alpha-D-xylose biosynthesis (nucleotide-sugar biosynthesis) in Acanthamoeba castellanii str. Neff.
